# Nucleotide metabolism > pyrimidines > catabolism > 5'-nucleotidase

Organism: Arabidopsis thaliana
Source: MapMan bin assignment (PLAZA 5.0)

Genes assigned to this bin (1):
- AT2G38680 (5'-nucleotidase / magnesium ion binding protein)

Identifier: 6.2.4.1
Parent bin: Nucleotide metabolism > pyrimidines > catabolism
